Tyrosine, Tryptophan, and Phenylalanine Metabolism in Methyloceanibacter marginalis R 67177
Subsystem of EMBL GEMs Methyloceanibacter marginalis R 67177, a genome-scale metabolic model of Methyloceanibacter marginalis R 67177. It holds 19 reactions and 15 genes.
The model file names no subsystems; reactions are grouped by the subsystem or pathway that their identifiers have in BiGG, VMH, KEGG or MetaCyc, so a group may be only a fragment of its pathway.

- D-Erythrose 4-phosphate + H2O + Phosphoenolpyruvate → 2-Dehydro-3-deoxy-D-arabino-heptonate 7-phosphate + Phosphate in the cytosol. 3-deoxy-D-arabino-heptulosonate 7-phosphate synthetase (EC 2.5.1.54), encoded by WP_069623406.1.
- 2-Dehydro-3-deoxy-D-arabino-heptonate 7-phosphate → 3-Dehydroquinate + Phosphate in the cytosol. 3-dehydroquinate synthase (EC 4.2.3.4), encoded by WP_083238420.1.
- 3-Dehydroquinate → 3-Dehydroshikimate + H2O in the cytosol. 3-dehydroquinate dehydratase, irreversible (EC 4.2.1.10), encoded by WP_069622709.1.
- 3-Dehydroshikimate + H+ + Nicotinamide adenine dinucleotide phosphate - reduced ⇌ Nicotinamide adenine dinucleotide phosphate + Shikimate in the cytosol. Shikimate dehydrogenase (EC 1.1.1.282), encoded by WP_069622633.1.
- ATP + Shikimate → ADP + H+ + Shikimate 5-phosphate in the cytosol. Shikimate kinase (EC 2.7.1.71), no gene assigned.
- Phosphoenolpyruvate + Shikimate 5-phosphate ⇌ 5-O-(1-Carboxyvinyl)-3-phosphoshikimate + Phosphate in the cytosol. 3-phosphoshikimate 1-carboxyvinyltransferase (EC 2.5.1.19), no gene assigned.
- 5-O-(1-Carboxyvinyl)-3-phosphoshikimate → Chorismate + Phosphate in the cytosol. Chorismate synthase (EC 4.2.3.5), encoded by WP_069624834.1.
- Chorismate + L-Glutamine → Anthranilate + L-Glutamate + H+ + Pyruvate in the cytosol. Anthranilate synthase (EC 4.1.3.27), encoded by WP_069624504.1 or WP_069624623.1 or (WP_069624623.1 and WP_069624624.1).
- Anthranilate + 5-Phospho-alpha-D-ribose 1-diphosphate → Diphosphate + N-(5-Phospho-D-ribosyl)anthranilate in the cytosol. Anthranilate phosphoribosyltransferase (EC 2.4.2.18), encoded by WP_069624623.1 or WP_083238365.1.
- N-(5-Phospho-D-ribosyl)anthranilate → 1-(2-Carboxyphenylamino)-1-deoxy-D-ribulose 5-phosphate in the cytosol. Phosphoribosylanthranilate isomerase (irreversible) (EC 5.3.1.24), no gene assigned.
- 1-(2-Carboxyphenylamino)-1-deoxy-D-ribulose 5-phosphate + H+ → C'-(3-Indolyl)-glycerol 3-phosphate + CO2 + H2O in the cytosol. Indole-3-glycerol-phosphate synthase (EC 4.1.1.48), encoded by WP_069624622.1.
- C'-(3-Indolyl)-glycerol 3-phosphate + L-Serine → Glyceraldehyde 3-phosphate + H2O + L-Tryptophan in the cytosol. Tryptophan synthase (indoleglycerol phosphate) (EC 4.2.1.20), encoded by WP_069623857.1 and WP_083238196.1.
- C'-(3-Indolyl)-glycerol 3-phosphate → Glyceraldehyde 3-phosphate + Indole in the cytosol. Tryptophan synthase (indoleglycerol phosphate) (EC 4.2.1.20), encoded by WP_069623857.1.
- Indole + L-Serine → H2O + L-Tryptophan in the cytosol. Tryptophan synthase (indole) (EC 4.2.1.20), encoded by WP_083238196.1.
- 2-Oxoglutarate + L-Phenylalanine ⇌ L-Glutamate + Phenylpyruvate in the cytosol. Phenylalanine transaminase (EC 2.6.1.9), encoded by WP_069623622.1 or WP_069624738.1.
- 2-Oxoglutarate + L-Tyrosine ⇌ 3-(4-Hydroxyphenyl)pyruvate + L-Glutamate in the cytosol. Tyrosine transaminase (EC 2.6.1.1, 2.6.1.5, 2.6.1.57), encoded by WP_069623622.1.
- Chorismate → Prephenate in the cytosol. Chorismate mutase (EC 5.4.99.5), no gene assigned.
- Nicotinamide adenine dinucleotide + Prephenate → 3-(4-Hydroxyphenyl)pyruvate + CO2 + Nicotinamide adenine dinucleotide - reduced in the cytosol. Prephenate dehydrogenase (EC 1.3.1.12), no gene assigned.
- H+ + Prephenate → CO2 + H2O + Phenylpyruvate in the cytosol. Prephenate dehydratase (EC 4.2.1.91), encoded by WP_069623320.1.